# Lipid metabolism > lipid degradation > fatty acid degradation > alternative beta-oxidation

Organism: Calamus simplicifolius
Source: MapMan bin assignment (PLAZA 5.0)

Lipid metabolism > lipid degradation > fatty acid degradation > alternative beta-oxidation > monofunctional enoyl-CoA hydratase (4):
CALSI_Maker00000389 CALSI_Maker00046408 CALSI_Maker00046409 CALSI_Maker00046412

Identifier: 5.7.3.3
Parent bin: Lipid metabolism > lipid degradation > fatty acid degradation
Child terms with annotated genes: Lipid metabolism > lipid degradation > fatty acid degradation > alternative beta-oxidation > monofunctional enoyl-CoA hydratase (4)
